Organism: Eikenella halliae. Proteins placed by automatic annotation (unreviewed entries).

Sub-pathway: FAD from FMN
Step 1 of 1: FAD synthase (EC 2.7.7.2); riboflavin kinase (EC 2.7.1.26). Genes: A7Q00_03390 (A0A1B6W102)
  FMN + ATP + H(+) = FAD + diphosphate [RHEA:17237]
  riboflavin + ATP = FMN + ADP + H(+) [RHEA:14357]

Pathway: FAD biosynthesis (cofactor biosynthesis) in Eikenella halliae.
